Aeromonas_bestiarum_S9_bc9_testmultiplegenomes (TheMEMOLab/SalmonMicrobialGenomeAtlas_SMGA): Biotin metabolism
Organism: Aeromonas bestiarum
6 reactions and 5 genes.
The model file names no subsystems; reactions are grouped by the subsystem or pathway that their identifiers have in BiGG, VMH, KEGG or MetaCyc, so a group may be only a fragment of its pathway.

1. biotin CoA ligase AMP forming (R_rxn00792), EC 6.2.1.11, 6.3.4.10, 6.3.4.11
   ATP + Biotin => Diphosphate + Biotinyl 5 AMP  (cytosol)
   Genes: Aeromonas_bestiarum_S9_bc9__testmultiplegenomes.RAST.CDS.3915

2. Biotinyl 5 AMP apo carboxylase ligase AMP forming (R_rxn06864), EC 6.3.4.10, 6.3.4.11, 6.3.4.15
   Biotinyl 5 AMP + Apocarboxylase (Lys residue) <=> H+ + AMP + Holocarboxylase (biotin covalent bound to Lys residue of apoC)  (cytosol)
   Genes: Aeromonas_bestiarum_S9_bc9__testmultiplegenomes.RAST.CDS.3915

3. 6 Carboxyhexanoyl CoA L alanine C carboxyhexanoyltransferase decarboxylating (R_rxn02297), EC 2.3.1.47
   H+ + L-Alanine + Pimeloyl-CoA => CO2 + CoA + 8-Amino-7-oxononanoate  (cytosol)
   Genes: Aeromonas_bestiarum_S9_bc9__testmultiplegenomes.RAST.CDS.2065

4. S Adenosyl L methionine 8 amino 7 oxononanoate aminotransferase (R_rxn02312), EC 2.6.1.62
   S-Adenosyl-L-methionine + 8-Amino-7-oxononanoate <=> S-Adenosyl-4-methylthio-2-oxobutanoate + 7,8-Diaminononanoate  (cytosol)
   Genes: Aeromonas_bestiarum_S9_bc9__testmultiplegenomes.RAST.CDS.2068

5. 7 8 Diaminononanoate carbon dioxide cyclo ligase (R_rxn02277), EC 6.3.3.3
   ATP + CO2 + 7,8-Diaminononanoate => 3 H+ + ADP + Phosphate + Dethiobiotin  (cytosol)
   Genes: Aeromonas_bestiarum_S9_bc9__testmultiplegenomes.RAST.CDS.2063

6. pimelyl acyl carrier protein methyl ester hydrolase (R_rxn16573), EC 3.1.1.85
   H2O + O-[S-(6-methoxycarbonylhexanoyl)pantetheine-4'-phosphoryl]-L-serine(1-) residue <=> Methanol + 7-Hydroxy-7-oxoheptanoyl-[acyl-carrier protein]  (cytosol)
   Genes: Aeromonas_bestiarum_S9_bc9__testmultiplegenomes.RAST.CDS.3401

Genes: Aeromonas_bestiarum_S9_bc9__testmultiplegenomes.RAST.CDS.3915, Aeromonas_bestiarum_S9_bc9__testmultiplegenomes.RAST.CDS.2063, Aeromonas_bestiarum_S9_bc9__testmultiplegenomes.RAST.CDS.2065, Aeromonas_bestiarum_S9_bc9__testmultiplegenomes.RAST.CDS.2068, Aeromonas_bestiarum_S9_bc9__testmultiplegenomes.RAST.CDS.3401